Glycerophospholipid metabolism in Paenibacillus protaetiae

Class: Membrane lipid metabolism. Proteins placed by automatic annotation (unreviewed entries).

Member: heptaprenylglyceryl phosphate synthase (EC 2.5.1.n9). Genes: pcrB (ET464_16885, A0A4P6EYA2)
  sn-glycerol 1-phosphate + all-trans-heptaprenyl diphosphate = 3-heptaprenyl-sn-glycero-1-phosphate + diphosphate [RHEA:33495]
